One subsystem of AGORA2 Anaerostipes hadrus ERR1022423, a genome-scale metabolic model of Anaerostipes hadrus ERR1022423, version 2.01: 8 reactions and 12 genes.

- 5-amino-1-(5-phospho-D-ribosyl)imidazole + H2O → 4-Amino-5-hydroxymethyl-2-methylpyrimidine + glycolaldehyde + 0.5 O2 + phosphate in the cytosol. 4-amino-5-hydroxymethyl-2-methylpyrimidine synthetase, encoded by ERR1022423.contigs.RAST.CDS.350. MetaNetX MNXR80464.
- 4-Amino-5-hydroxymethyl-2-methylpyrimidine + ATP → 4-Amino-2-methyl-5-phosphomethylpyrimidine + ADP + H+ in the cytosol. hydroxymethylpyrimidine kinase (ATP) (EC 2.7.1.49), encoded by ERR1022423.contigs.RAST.CDS.2626. MetaNetX MNXR2985.
- 4-Amino-2-methyl-5-phosphomethylpyrimidine + ATP → 2-Methyl-4-amino-5-hydroxymethylpyrimidine diphosphate + ADP in the cytosol. phosphomethylpyrimidine kinase (EC 2.7.4.7), encoded by ERR1022423.contigs.RAST.CDS.2626. MetaNetX MNXR69768.
- 2-Methyl-4-amino-5-hydroxymethylpyrimidine diphosphate + 4-Methyl-5-(2-phosphoethyl)-thiazole + H+ → Diphosphate + Thiamin monophosphate in the cytosol. thiamine-phosphate diphosphorylase (EC 2.5.1.3), encoded by ERR1022423.contigs.RAST.CDS.1480. MetaNetX MNXR55960.
- 5-amino-1-(5-phospho-D-ribosyl)imidazole + H2O + NAD+ → 4-Amino-2-methyl-5-phosphomethylpyrimidine + 2 Formate + 3 H+ + NADH in the cytosol. 4-amino-2-methyl-5-phosphomethylpyrimidine synthetase, no gene assigned. MetaNetX MNXR68362.
- 4-Methyl-5-(2-hydroxyethyl)-thiazole + ATP → 4-Methyl-5-(2-phosphoethyl)-thiazole + ADP + H+ in the cytosol. hydroxyethylthiazole kinase (EC 2.7.1.50), encoded by ERR1022423.contigs.RAST.CDS.1479. MetaNetX MNXR2946.
- ATP + L-cysteine + 1-deoxy-D-xylulose 5-phosphate + L-tyrosine → 4-Hydroxy-benzyl alcohol + 4-Methyl-5-(2-phosphoethyl)-thiazole + L-alanine + AMP + CO2 + H2O + H+ + Diphosphate in the cytosol. thiazole phosphate synthesis, encoded by ERR1022423.contigs.RAST.CDS.1203 and ERR1022423.contigs.RAST.CDS.404 and unknown gene and ERR1022423.contigs.RAST.CDS.1202 and unknown gene and (ERR1022423.contigs.RAST.CDS.2348 or ERR1022423.contigs.RAST.CDS.2907 or ERR1022423.contigs.RAST.CDS.2157 or ERR1022423.contigs.RAST.CDS.2649). MetaNetX MNXR69971.
- ATP + Thiamin → AMP + H+ + Thiamine diphosphate in the cytosol. Thiamin Pyrophosphokinase (Ec 2.7.6.2), encoded by ERR1022423.contigs.RAST.CDS.1029. KEGG R00619; MetaNetX MNXR104886.

Genes: ERR1022423.contigs.RAST.CDS.350, ERR1022423.contigs.RAST.CDS.1479, ERR1022423.contigs.RAST.CDS.2626, ERR1022423.contigs.RAST.CDS.1203, ERR1022423.contigs.RAST.CDS.404, ERR1022423.contigs.RAST.CDS.1202, ERR1022423.contigs.RAST.CDS.2348, ERR1022423.contigs.RAST.CDS.2907, ERR1022423.contigs.RAST.CDS.2157, ERR1022423.contigs.RAST.CDS.2649, ERR1022423.contigs.RAST.CDS.1029, ERR1022423.contigs.RAST.CDS.1480

Subsystem: Thiamine metabolism